# Purine metabolism - Kovacikia minuta
KEGG pathway kov00230
Organism: Kovacikia minuta (Prokaryotes > Bacteria > Cyanobacteriota > Kovacikia)
Derived from the reference map by orthology, which does not show that the pathway is active here.
Class: Metabolism > Nucleotide metabolism

Adenine ribonucleotide degradation, AMP => Urate (module M00958, complete in this genome):
1) AMP => IMP. Reaction R00181. No gene is listed for this step.
2) IMP => Inosine. IMP + H2O <=> Inosine + Orthophosphate (R01126, EC 3.1.3.5). Catalysed by 5'-nucleotidase: K9N68_16530; 5'/3'-nucleotidase: surE (K9N68_32105), surE (K9N68_32795).
3) From the substrate of step 1: AMP => Adenosine. AMP + H2O <=> Adenosine + Orthophosphate (R00183, EC 3.1.3.5). Catalysed by 5'-nucleotidase: K9N68_16530; 5'/3'-nucleotidase: surE.
4) Adenosine => Inosine. Adenosine + H2O <=> Inosine + Ammonia (R01560, EC 3.5.4.4). Catalysed by adenosine deaminase: K9N68_33625; purine-nucleoside/S-methyl-5'-thioadenosine phosphorylase / adenosine deaminase: pgeF (K9N68_12625).
5) Inosine <=> Hypoxanthine. Inosine + Orthophosphate <=> Hypoxanthine + alpha-D-Ribose 1-phosphate (R01863, EC 2.4.2.1). Catalysed by purine-nucleoside/S-methyl-5'-thioadenosine phosphorylase / adenosine deaminase: pgeF.
6) Hypoxanthine => Xanthine. Hypoxanthine + NAD+ + H2O <=> Xanthine + NADH + H+ (R01768, EC 1.17.1.4). Catalysed by xanthine dehydrogenase YagR molybdenum-binding subunit: K9N68_16510; xanthine dehydrogenase YagS FAD-binding subunit: K9N68_16515; xanthine dehydrogenase small subunit: xdhA (K9N68_18845); xanthine dehydrogenase large subunit: xdhB (K9N68_18855); xanthine dehydrogenase YagT iron-sulfur-binding subunit: K9N68_16520.
7) Xanthine => Urate. Xanthine + NAD+ + H2O <=> Urate + NADH + H+ (R02103, EC 1.17.1.4). Catalysed by xanthine dehydrogenase YagR molybdenum-binding subunit: K9N68_16510; xanthine dehydrogenase YagS FAD-binding subunit: K9N68_16515; xanthine dehydrogenase small subunit: xdhA; xanthine dehydrogenase large subunit: xdhB; xanthine dehydrogenase YagT iron-sulfur-binding subunit: K9N68_16520.

Guanine ribonucleotide biosynthesis, IMP => GDP,GTP (module M00050, complete in this genome):
1) IMP => Xanthosine 5'-phosphate. IMP + NAD+ + H2O <=> Xanthosine 5'-phosphate + NADH + H+ (R01130, EC 1.1.1.205). Catalysed by IMP dehydrogenase: K9N68_18775.
2) Xanthosine 5'-phosphate => GMP. ATP + Xanthosine 5'-phosphate + Ammonia <=> AMP + Diphosphate + GMP (R01230, EC 6.3.5.2). Catalysed by GMP synthase (glutamine-hydrolysing): guaA (K9N68_01340). Alternatively: ATP + Xanthosine 5'-phosphate + L-Glutamine + H2O <=> AMP + Diphosphate + GMP + L-Glutamate (R01231, EC 6.3.5.2). Catalysed by GMP synthase (glutamine-hydrolysing): guaA.
3) GMP <=> GDP. ATP + GMP <=> ADP + GDP (R00332, EC 2.7.4.8). Catalysed by guanylate kinase: gmk (K9N68_08110).
4) GDP <=> GTP. ATP + GDP <=> ADP + GTP (R00330, EC 2.7.4.6). Catalysed by nucleoside-diphosphate kinase: ndk (K9N68_12415).

Adenine ribonucleotide biosynthesis, IMP => ADP,ATP (module M00049, complete in this genome):
1) IMP => N6-(1,2-Dicarboxyethyl)-AMP. GTP + IMP + L-Aspartate <=> GDP + Orthophosphate + N6-(1,2-Dicarboxyethyl)-AMP (R01135, EC 6.3.4.4). Catalysed by adenylosuccinate synthase: K9N68_33620.
2) N6-(1,2-Dicarboxyethyl)-AMP => AMP. N6-(1,2-Dicarboxyethyl)-AMP <=> Fumarate + AMP (R01083, EC 4.3.2.2). Catalysed by adenylosuccinate lyase: purB (K9N68_27420).
3) AMP <=> ADP. ATP + AMP <=> 2 ADP (R00127, EC 2.7.4.3). Catalysed by adenylate kinase: K9N68_26260.
4) ADP <=> ATP. ATP + NDP <=> ADP + Nucleoside triphosphate (R00331, EC 2.7.4.6). Catalysed by nucleoside-diphosphate kinase: ndk.

Guanine ribonucleotide degradation, GMP => Urate (module M00959, complete in this genome):
1) GMP => Guanosine. GMP + H2O <=> Guanosine + Orthophosphate (R01227, EC 3.1.3.5). Catalysed by 5'-nucleotidase: K9N68_16530; 5'/3'-nucleotidase: surE.
2) Guanosine <=> Guanine. Guanosine + Orthophosphate <=> Guanine + alpha-D-Ribose 1-phosphate (R02147, EC 2.4.2.1). Catalysed by purine-nucleoside/S-methyl-5'-thioadenosine phosphorylase / adenosine deaminase: pgeF.
3) Guanine => Xanthine. Guanine + H2O <=> Xanthine + Ammonia (R01676, EC 3.5.4.3). Catalysed by guanine deaminase: guaD (K9N68_31825).
4) Xanthine => Urate. Reaction R02103 (K9N68_16510, K9N68_16515, xdhA, xdhB, K9N68_16520), as in step 7 of module M00958.

De novo purine biosynthesis, PRPP + glutamine => IMP (module M00048, partly present):
1) 5-Phospho-alpha-D-ribose 1-diphosphate + L-Glutamine => 5-Phosphoribosylamine. Reaction R01072. No gene is listed for this step.
2) 5-Phosphoribosylamine => 5'-Phosphoribosylglycinamide. ATP + 5-Phosphoribosylamine + Glycine <=> ADP + Orthophosphate + 5'-Phosphoribosylglycinamide (R04144, EC 6.3.4.13). Catalysed by phosphoribosylamine---glycine ligase: purD (K9N68_16045).
3) 5'-Phosphoribosylglycinamide => 5'-Phosphoribosyl-N-formylglycinamide. 10-Formyltetrahydrofolate + 5'-Phosphoribosylglycinamide <=> Tetrahydrofolate + 5'-Phosphoribosyl-N-formylglycinamide (R04325, EC 2.1.2.2). Catalysed by phosphoribosylglycinamide formyltransferase 1: purN (K9N68_27485).
4) 5'-Phosphoribosyl-N-formylglycinamide => 2-(Formamido)-N1-(5'-phosphoribosyl)acetamidine. ATP + 5'-Phosphoribosyl-N-formylglycinamide + L-Glutamine + H2O <=> ADP + Orthophosphate + 2-(Formamido)-N1-(5'-phosphoribosyl)acetamidine + L-Glutamate (R04463, EC 6.3.5.3). Catalysed by phosphoribosylformylglycinamidine synthase subunit PurS: purS (K9N68_08530); phosphoribosylformylglycinamidine synthase subunit PurQ / glutaminase: purQ (K9N68_19310).
5) 2-(Formamido)-N1-(5'-phosphoribosyl)acetamidine => Aminoimidazole ribotide. ATP + 2-(Formamido)-N1-(5'-phosphoribosyl)acetamidine <=> ADP + Orthophosphate + Aminoimidazole ribotide (R04208, EC 6.3.3.1). Catalysed by phosphoribosylformylglycinamidine cyclo-ligase: purM (K9N68_19710).
6) Aminoimidazole ribotide => 5-Carboxyamino-1-(5-phospho-D-ribosyl)imidazole. ATP + Aminoimidazole ribotide + HCO3- <=> ADP + Orthophosphate + 5-Carboxyamino-1-(5-phospho-D-ribosyl)imidazole (R07404, EC 6.3.4.18). Catalysed by 5-(carboxyamino)imidazole ribonucleotide synthase: K9N68_00315.
7) 5-Carboxyamino-1-(5-phospho-D-ribosyl)imidazole <=> 1-(5-Phospho-D-ribosyl)-5-amino-4-imidazolecarboxylate (R07405, EC 5.4.99.18). Catalysed by 5-(carboxyamino)imidazole ribonucleotide mutase: purE (K9N68_26900).
8) 1-(5-Phospho-D-ribosyl)-5-amino-4-imidazolecarboxylate <=> 1-(5'-Phosphoribosyl)-5-amino-4-(N-succinocarboxamide)-imidazole. ATP + 1-(5-Phospho-D-ribosyl)-5-amino-4-imidazolecarboxylate + L-Aspartate <=> ADP + Orthophosphate + 1-(5'-Phosphoribosyl)-5-amino-4-(N-succinocarboxamide)-imidazole (R04591, EC 6.3.2.6). Catalysed by phosphoribosylaminoimidazole-succinocarboxamide synthase: K9N68_05385.
9) 1-(5'-Phosphoribosyl)-5-amino-4-(N-succinocarboxamide)-imidazole <=> 1-(5'-Phosphoribosyl)-5-amino-4-imidazolecarboxamide. 1-(5'-Phosphoribosyl)-5-amino-4-(N-succinocarboxamide)-imidazole <=> Fumarate + 1-(5'-Phosphoribosyl)-5-amino-4-imidazolecarboxamide (R04559, EC 4.3.2.2). Catalysed by adenylosuccinate lyase: purB.
10) 1-(5'-Phosphoribosyl)-5-amino-4-imidazolecarboxamide => 1-(5'-Phosphoribosyl)-5-formamido-4-imidazolecarboxamide. Reaction R04560 or R06975. No gene is listed for this step.
11) 1-(5'-Phosphoribosyl)-5-formamido-4-imidazolecarboxamide <=> IMP. Reaction R01127. No gene is listed for this step.

Purine degradation, xanthine => urea (module M00546, partly present):
1) Xanthine => Urate. Reaction R02103 (K9N68_16510, K9N68_16515, xdhA, xdhB, K9N68_16520), as in step 7 of module M00958.
2) Urate => 5-Hydroxyisourate. Urate + NADH + H+ + Oxygen <=> 5-Hydroxyisourate + NAD+ + H2O (R09514, EC 1.14.13.113). Catalysed by FAD-dependent urate hydroxylase: hpxO (K9N68_15320).
3) 5-Hydroxyisourate => 5-Hydroxy-2-oxo-4-ureido-2,5-dihydro-1H-imidazole-5-carboxylate. 5-Hydroxyisourate + H2O <=> 5-Hydroxy-2-oxo-4-ureido-2,5-dihydro-1H-imidazole-5-carboxylate (R06601, EC 3.5.2.17). Catalysed by 5-hydroxyisourate hydrolase: uraH (K9N68_15325).
4) 5-Hydroxy-2-oxo-4-ureido-2,5-dihydro-1H-imidazole-5-carboxylate => (S)-Allantoin. 5-Hydroxy-2-oxo-4-ureido-2,5-dihydro-1H-imidazole-5-carboxylate <=> (S)-Allantoin + CO2 (R06604, EC 4.1.1.97). Catalysed by 2-oxo-4-hydroxy-4-carboxy-5-ureidoimidazoline decarboxylase: uraD (K9N68_18610).
5) (S)-Allantoin <=> Allantoate. (S)-Allantoin + H2O <=> Allantoate (R02425, EC 3.5.2.5). Catalysed by allantoinase: puuE (K9N68_33270).
6) Allantoate <=> Urea. Reaction R02422. No gene is listed for this step.

Further reactions:
* D-Ribose 5-phosphate => 5-Phospho-alpha-D-ribose 1-diphosphate. ATP + D-Ribose 5-phosphate <=> AMP + 5-Phospho-alpha-D-ribose 1-diphosphate (R01049, EC 2.7.6.1). Catalysed by ribose-phosphate pyrophosphokinase: K9N68_07270, K9N68_31375.
* 1-(5'-Phosphoribosyl)-5-amino-4-imidazolecarboxamide <=> 5-Amino-4-imidazolecarboxyamide. 1-(5'-Phosphoribosyl)-5-amino-4-imidazolecarboxamide + Diphosphate <=> 5-Amino-4-imidazolecarboxyamide + 5-Phospho-alpha-D-ribose 1-diphosphate (R04378, EC 2.4.2.7). Catalysed by adenine phosphoribosyltransferase: K9N68_16430.
* dAMP <=> dADP. ATP + dAMP <=> ADP + dADP (R01547, EC 2.7.4.3). Catalysed by adenylate kinase: K9N68_26260.
* dADP <=> dATP. ATP + dADP <=> ADP + dATP (R01137, EC 2.7.4.6). Catalysed by nucleoside-diphosphate kinase: ndk.
* dAMP <=> Deoxyadenosine. dAMP + H2O <=> Deoxyadenosine + Orthophosphate (R02088, EC 3.1.3.5). Catalysed by 5'-nucleotidase: K9N68_16530; 5'/3'-nucleotidase: surE.
* Deoxyadenosine => Deoxyinosine. Deoxyadenosine + H2O <=> Deoxyinosine + Ammonia (R02556, EC 3.5.4.4). Catalysed by adenosine deaminase: K9N68_33625.
* AMP <=> Adenine. AMP + Diphosphate <=> Adenine + 5-Phospho-alpha-D-ribose 1-diphosphate (R00190, EC 2.4.2.7). Catalysed by adenine phosphoribosyltransferase: K9N68_16430.
* Adenosine <=> Adenine. Adenosine + Orthophosphate <=> Adenine + alpha-D-Ribose 1-phosphate (R01561, EC 2.4.2.1). Catalysed by purine-nucleoside/S-methyl-5'-thioadenosine phosphorylase / adenosine deaminase: pgeF.
* Xanthosine 5'-phosphate => Xanthosine. Xanthosine 5'-phosphate + H2O <=> Xanthosine + Orthophosphate (R02719, EC 3.1.3.5). Catalysed by 5'-nucleotidase: K9N68_16530; 5'/3'-nucleotidase: surE.
* (S)-Allantoin <=> (R)(-)-Allantoin (R03925, EC 5.1.99.3). Catalysed by allantoin racemase: K9N68_14605.
* Urea => HCO3- + Ammonia. Urea + 2 H2O <=> HCO3- + 2 Ammonia (R13420, EC 3.5.1.5). Catalysed by urease subunit alpha: ureC (K9N68_32970); urease subunit beta: K9N68_32955; urease subunit gamma: ureA (K9N68_32945).
* ADP => P1,P4-Bis(5'-adenosyl)tetraphosphate. ADP + ATP <=> Orthophosphate + P1,P4-Bis(5'-adenosyl)tetraphosphate (R00126, EC 2.7.7.53). Catalysed by sulfate adenylyltransferase (ADP) / ATP adenylyltransferase: K9N68_01540.
* ATP => 3',5'-Cyclic AMP. ATP <=> 3',5'-Cyclic AMP + Diphosphate (R00089, EC 4.6.1.1). Catalysed by adenylate cyclase: K9N68_09225, K9N68_18535, K9N68_18540, K9N68_18665, K9N68_22190, K9N68_26170, K9N68_26950, K9N68_27910, K9N68_34825.
* 3',5'-Cyclic AMP => AMP. 3',5'-Cyclic AMP + H2O <=> AMP (R00191, EC 3.1.4.53). Catalysed by 3',5'-cyclic-AMP phosphodiesterase: cpdA (K9N68_19770).
* ATP => dATP. dATP + Thioredoxin disulfide + H2O <=> ATP + Thioredoxin (R02014, EC 1.17.4.2). Catalysed by ribonucleotide reductase, class II: nrdJ (K9N68_17595).
* dGDP <=> dGTP. ATP + dGDP <=> ADP + dGTP (R01857, EC 2.7.4.6). Catalysed by nucleoside-diphosphate kinase: ndk.
* dGTP => dGMP. dGTP + H2O <=> dGMP + Diphosphate (R01855, EC 3.6.1.-). Catalysed by XTP/dITP diphosphohydrolase: rdgB (K9N68_33055).
* dGMP <=> Deoxyguanosine. dGMP + H2O <=> Deoxyguanosine + Orthophosphate (R01968, EC 3.1.3.5). Catalysed by 5'-nucleotidase: K9N68_16530; 5'/3'-nucleotidase: surE.
* dGMP <=> dGDP. ATP + dGMP <=> ADP + dGDP (R02090, EC 2.7.4.8). Catalysed by guanylate kinase: gmk.
* N6-Succino-2-amino-2'-deoxyadenylate => dZMP. N6-Succino-2-amino-2'-deoxyadenylate <=> dZMP + Fumarate (R12851, EC 4.3.2.2). Catalysed by adenylosuccinate lyase: purB.
* dZMP => dZDP. dZMP + ATP <=> dZDP + ADP (R12852, EC 2.7.4.8). Catalysed by guanylate kinase: gmk.
* dZDP => dZTP. dZDP + ATP <=> dZTP + ADP (R12853, EC 2.7.4.6). Catalysed by nucleoside-diphosphate kinase: ndk.
* GTP => Guanosine 3'-diphosphate 5'-triphosphate. ATP + GTP <=> AMP + Guanosine 3'-diphosphate 5'-triphosphate (R00429, EC 2.7.6.5). Catalysed by GTP diphosphokinase / guanosine-3',5'-bis(diphosphate) 3'-diphosphatase: K9N68_32225.
* Guanosine 3'-diphosphate 5'-triphosphate <=> Guanosine 3',5'-bis(diphosphate). Guanosine 3'-diphosphate 5'-triphosphate + H2O <=> Guanosine 3',5'-bis(diphosphate) + Orthophosphate (R03409, EC 3.6.1.11, 3.6.1.40). Catalysed by exopolyphosphatase / guanosine-5'-triphosphate,3'-diphosphate pyrophosphatase: K9N68_24235.
* Guanosine 3',5'-bis(diphosphate) <=> GDP. Guanosine 3',5'-bis(diphosphate) + H2O <=> GDP + Diphosphate (R00336, EC 3.1.7.2). Catalysed by GTP diphosphokinase / guanosine-3',5'-bis(diphosphate) 3'-diphosphatase: K9N68_32225.
* GTP => 3',5'-Cyclic GMP. GTP <=> 3',5'-Cyclic GMP + Diphosphate (R00434, EC 4.6.1.1). Catalysed by adenylate cyclase: K9N68_09225, K9N68_18535, K9N68_18540, K9N68_18665, K9N68_22190, K9N68_26170, K9N68_26950, K9N68_27910, K9N68_34825.
* GTP => dGTP. dGTP + Thioredoxin disulfide + H2O <=> GTP + Thioredoxin (R02020, EC 1.17.4.2). Catalysed by ribonucleotide reductase, class II: nrdJ.
* IDP <=> ITP. ATP + IDP <=> ADP + ITP (R00722, EC 2.7.4.6). Catalysed by nucleoside-diphosphate kinase: ndk.
* ITP => IMP. ITP + H2O <=> IMP + Diphosphate (R00720, EC 3.6.1.66). Catalysed by XTP/dITP diphosphohydrolase: rdgB.
* ADP-ribose => D-Ribose 5-phosphate. ADP-ribose + H2O <=> AMP + D-Ribose 5-phosphate (R01054, EC 3.6.1.13, 3.6.1.-). Catalysed by ADP-ribose diphosphatase: K9N68_33670, K9N68_37700.
* alpha-D-Ribose 1-phosphate <=> D-Ribose 5-phosphate (R01057, EC 5.4.2.2). Catalysed by phosphoglucomutase: K9N68_09955, pgm (K9N68_12615).
* XTP => Xanthosine 5'-phosphate. XTP + H2O <=> Xanthosine 5'-phosphate + Diphosphate (R02720, EC 3.6.1.66). Catalysed by XTP/dITP diphosphohydrolase: rdgB.
* dIDP <=> dITP. ATP + dIDP <=> ADP + dITP (R03530, EC 2.7.4.6). Catalysed by nucleoside-diphosphate kinase: ndk.
* dITP => 2'-Deoxyinosine 5'-phosphate. dITP + H2O <=> 2'-Deoxyinosine 5'-phosphate + Diphosphate (R03531, EC 3.6.1.66). Catalysed by XTP/dITP diphosphohydrolase: rdgB.
* 3'-AMP => Adenosine. 3'-AMP + H2O <=> Adenosine + Orthophosphate (R01562, EC 3.1.3.6). Catalysed by 5'/3'-nucleotidase: surE.
* Guanosine 3'-phosphate => Guanosine. Guanosine 3'-phosphate + H2O <=> Guanosine + Orthophosphate (R02148, EC 3.1.3.6). Catalysed by 5'/3'-nucleotidase: surE.
* Sulfate => Adenylyl sulfate. ATP + Sulfate <=> Diphosphate + Adenylyl sulfate (R00529, EC 2.7.7.4). Catalysed by sulfate adenylyltransferase: sat (K9N68_25850).
* Adenylyl sulfate => 3'-Phosphoadenylyl sulfate. ATP + Adenylyl sulfate <=> ADP + 3'-Phosphoadenylyl sulfate (R00509, EC 2.7.1.25). Catalysed by adenylylsulfate kinase: cysC (K9N68_17940).
* Adenylyl sulfate => P1,P4-Bis(5'-adenosyl)tetraphosphate. Adenylyl sulfate + ATP <=> Sulfate + P1,P4-Bis(5'-adenosyl)tetraphosphate (R01618, EC 2.7.7.53). Catalysed by sulfate adenylyltransferase (ADP) / ATP adenylyltransferase: K9N68_01540.

Modules complete in this genome:
* Adenine ribonucleotide biosynthesis, IMP => ADP,ATP (M00049)
* Guanine ribonucleotide biosynthesis, IMP => GDP,GTP (M00050)
* PRPP biosynthesis, ribose-5P => PRPP (M00005)
* Guanine ribonucleotide degradation, GMP => Urate (M00959)
* Adenine ribonucleotide degradation, AMP => Urate (M00958)
